# Pyrimidine metabolism - Empedobacter brevis
KEGG pathway ebv00240
Organism: Empedobacter brevis (Prokaryotes > Bacteria > Bacteroidota > Empedobacter)
The steps and any description are KEGG's general ones. This genome's genes are matched to them by orthology.
Class: Metabolism > Nucleotide metabolism

[Pyrimidine ribonucleotide biosynthesis, UMP => UDP/UTP,CDP/CTP (module M00052, complete in this genome)]
Step 1: UMP <=> UDP. ATP + UMP <=> ADP + UDP (R00158, EC 2.7.4.22). Catalysed by uridylate kinase: F0358_15995.
Step 2: UDP <=> UTP. ATP + UDP <=> ADP + UTP (R00156, EC 2.7.4.6). Catalysed by nucleoside-diphosphate kinase: F0358_03060.
Step 3: UTP => CTP. ATP + UTP + Ammonia <=> ADP + Orthophosphate + CTP (R00571, EC 6.3.4.2). Catalysed by CTP synthase: F0358_02095. Alternatively: ATP + UTP + L-Glutamine + H2O <=> ADP + Orthophosphate + CTP + L-Glutamate (R00573, EC 6.3.4.2). Catalysed by CTP synthase: F0358_02095.
Step 4: CTP <=> CDP. ATP + CDP <=> ADP + CTP (R00570, EC 2.7.4.6). Catalysed by nucleoside-diphosphate kinase: F0358_03060.

[Deoxyribonucleotide biosynthesis, ADP/GDP/CDP/UDP => dATP/dGTP/dCTP/dUTP (module M00053, complete in this genome)]
Step 1: ADP => dADP. dADP + Thioredoxin disulfide + H2O <=> Thioredoxin + ADP (R02017, EC 1.17.4.1). Catalysed by ribonucleoside-diphosphate reductase alpha chain: F0358_16370; ribonucleoside-diphosphate reductase beta chain: F0358_10530, F0358_16375.
Step 2: dADP => dATP. ATP + dADP <=> ADP + dATP (R01137, EC 2.7.4.6). Catalysed by nucleoside-diphosphate kinase: F0358_03060.
Step 3: New starting compound: GDP => dGDP. dGDP + Thioredoxin disulfide + H2O <=> GDP + Thioredoxin (R02019, EC 1.17.4.1). Catalysed by ribonucleoside-diphosphate reductase alpha chain: F0358_16370; ribonucleoside-diphosphate reductase beta chain: F0358_10530, F0358_16375.
Step 4: dGDP => dGTP. ATP + dGDP <=> ADP + dGTP (R01857, EC 2.7.4.6). Catalysed by nucleoside-diphosphate kinase: F0358_03060.
Step 5: New starting compound: CDP => dCDP. dCDP + Thioredoxin disulfide + H2O <=> Thioredoxin + CDP (R02024, EC 1.17.4.1). Catalysed by ribonucleoside-diphosphate reductase alpha chain: F0358_16370; ribonucleoside-diphosphate reductase beta chain: F0358_10530, F0358_16375.
Step 6: dCDP <=> dCTP. ATP + dCDP <=> ADP + dCTP (R02326, EC 2.7.4.6). Catalysed by nucleoside-diphosphate kinase: F0358_03060.
Step 7: New starting compound: UDP => dUDP. dUDP + Thioredoxin disulfide + H2O <=> Thioredoxin + UDP (R02018, EC 1.17.4.1). Catalysed by ribonucleoside-diphosphate reductase alpha chain: F0358_16370; ribonucleoside-diphosphate reductase beta chain: F0358_10530, F0358_16375.
Step 8: dUDP <=> dUTP. ATP + dUDP <=> ADP + dUTP (R02331, EC 2.7.4.6). Catalysed by nucleoside-diphosphate kinase: F0358_03060.

[Pyrimidine deoxyribonucleotide biosynthesis, UDP => dTTP (module M00938, partly present)]
Step 1: UDP => dUDP. Reaction R02018 (F0358_16370, F0358_10530, F0358_16375), as in step 7 of module M00053.
Step 2: dUDP <=> dUTP. Reaction R02331 (F0358_03060), as in step 8 of module M00053.
Step 3: dUTP => dUMP. dUTP + H2O <=> dUMP + Diphosphate (R02100, EC 3.6.1.23). Catalysed by dUTP diphosphatase: F0358_03960.
Step 4: dUMP => dTMP. dUMP + 5,10-Methylenetetrahydrofolate <=> Dihydrofolate + dTMP (R02101, EC 2.1.1.45). Catalysed by thymidylate synthase: F0358_07130.
Step 5: dTMP => dTDP. Reaction R02094. No gene is listed for this step.
Step 6: dTDP <=> dTTP. ATP + dTDP <=> ADP + dTTP (R02093, EC 2.7.4.6). Catalysed by nucleoside-diphosphate kinase: F0358_03060.

[Further reactions]
- L-Glutamine => Carbamoyl phosphate. 2 ATP + L-Glutamine + HCO3- + H2O <=> 2 ADP + Orthophosphate + L-Glutamate + Carbamoyl phosphate (R00575, EC 6.3.5.5). Catalysed by carbamoyl-phosphate synthase large subunit: carB (F0358_01475); carbamoyl-phosphate synthase small subunit: carA (F0358_01480).
- (S)-Dihydroorotate <=> Orotate. (S)-Dihydroorotate + Quinone <=> Orotate + Hydroquinone (R01868, EC 1.3.5.2). Catalysed by dihydroorotate dehydrogenase: F0358_07895.
- Orotate + 5-Phospho-alpha-D-ribose 1-diphosphate <=> Orotidine 5'-phosphate. Orotidine 5'-phosphate + Diphosphate <=> Orotate + 5-Phospho-alpha-D-ribose 1-diphosphate (R01870, EC 2.4.2.10). Catalysed by uridine monophosphate synthetase: F0358_03240.
- Orotidine 5'-phosphate => UMP. Orotidine 5'-phosphate <=> UMP + CO2 (R00965, EC 4.1.1.23). Catalysed by uridine monophosphate synthetase: F0358_03240.
- 3-Oxopropanoate => 3-Hydroxypropanoate. 3-Hydroxypropanoate + NADP+ <=> 3-Oxopropanoate + NADPH + H+ (R09289, EC 1.1.1.-). Catalysed by 3-hydroxy acid dehydrogenase / malonic semialdehyde reductase: F0358_01265.
- Uracil => UMP. UMP + Diphosphate <=> Uracil + 5-Phospho-alpha-D-ribose 1-diphosphate (R00966, EC 2.4.2.9). Catalysed by uracil phosphoribosyltransferase: F0358_03190.
- UMP => Uridine. UMP + H2O <=> Uridine + Orthophosphate (R00963, EC 3.1.3.5). Catalysed by 5'-nucleotidase: F0358_11695; 5'/3'-nucleotidase: surE (F0358_07835).
- Uridine => UMP. ATP + Uridine <=> ADP + UMP (R00964, EC 2.7.1.48). Catalysed by uridine kinase: F0358_16205.
- Uridine => UMP. UTP + Uridine <=> UDP + UMP (R00967). Catalysed by uridine kinase: F0358_16205.
- Uridine => UMP. GTP + Uridine <=> GDP + UMP (R00968, EC 2.7.1.48). Catalysed by uridine kinase: F0358_16205.
- Uridine => UMP. ITP + Uridine <=> IDP + UMP (R00970). Catalysed by uridine kinase: F0358_16205.
- Uridine <=> Uracil. Uridine + Orthophosphate <=> Uracil + alpha-D-Ribose 1-phosphate (R01876, EC 2.4.2.3). Catalysed by uridine phosphorylase: F0358_12625.
- Uridine => UMP. dGTP + Uridine <=> dGDP + UMP (R01880). Catalysed by uridine kinase: F0358_16205.
- Uridine => UMP. dTTP + Uridine <=> dTDP + UMP (R02097). Catalysed by uridine kinase: F0358_16205.
- Uridine => UMP. dCTP + Uridine <=> dCDP + UMP (R02327). Catalysed by uridine kinase: F0358_16205.
- Uridine => UMP. dUTP + Uridine <=> dUDP + UMP (R02332). Catalysed by uridine kinase: F0358_16205.
- dUMP => Deoxyuridine. dUMP + H2O <=> Deoxyuridine + Orthophosphate (R02102, EC 3.1.3.5). Catalysed by 5'-nucleotidase: F0358_11695; 5'/3'-nucleotidase: surE.
- Deoxyuridine => dUMP. ATP + Deoxyuridine <=> ADP + dUMP (R02099, EC 2.7.1.21). Catalysed by thymidine kinase: F0358_04450.
- Deoxyuridine <=> Uracil. Deoxyuridine + Orthophosphate <=> Uracil + 2-Deoxy-D-ribose 1-phosphate (R02484, EC 2.4.2.3). Catalysed by uridine phosphorylase: F0358_12625.
- dTMP => Thymidine. dTMP + H2O <=> Thymidine + Orthophosphate (R01569, EC 3.1.3.5). Catalysed by 5'-nucleotidase: F0358_11695; 5'/3'-nucleotidase: surE.
- Thymidine => dTMP. ATP + Thymidine <=> ADP + dTMP (R01567, EC 2.7.1.21). Catalysed by thymidine kinase: F0358_04450.
- dTTP => dTMP. dTTP + H2O <=> dTMP + Diphosphate (R11323, EC 3.6.1.-). Catalysed by nucleoside triphosphate pyrophosphatase: maf (F0358_02960).
- UTP => UMP. UTP + H2O <=> UMP + Diphosphate (R00662, EC 3.6.1.-). Catalysed by nucleoside triphosphate pyrophosphatase: maf.
- CTP => CMP. CTP + H2O <=> CMP + Diphosphate (R00515, EC 3.6.1.-). Catalysed by nucleoside triphosphate pyrophosphatase: maf.
- Cytosine => Uracil. Cytosine + H2O <=> Uracil + Ammonia (R00974, EC 3.5.4.1). Catalysed by cytosine/creatinine deaminase: F0358_12425.
- Cytidine => CMP. ATP + Cytidine <=> ADP + CMP (R00513, EC 2.7.1.48). Catalysed by uridine kinase: F0358_16205.
- CMP => Cytidine. CMP + H2O <=> Cytidine + Orthophosphate (R00511, EC 3.1.3.5). Catalysed by 5'-nucleotidase: F0358_11695; 5'/3'-nucleotidase: surE.
- Cytidine => CMP. UTP + Cytidine <=> UDP + CMP (R00516). Catalysed by uridine kinase: F0358_16205.
- CMP <=> CDP. ATP + CMP <=> ADP + CDP (R00512, EC 2.7.4.25). Catalysed by CMP/dCMP kinase: F0358_03360.
- dCMP => dUMP. dCMP + H2O <=> dUMP + Ammonia (R01663, EC 3.5.4.12). Catalysed by dCMP deaminase: F0358_07370.
- dCMP => Deoxycytidine. dCMP + H2O <=> Deoxycytidine + Orthophosphate (R01664, EC 3.1.3.5). Catalysed by 5'-nucleotidase: F0358_11695; 5'/3'-nucleotidase: surE.
- Deoxycytidine => dCMP. ATP + Deoxycytidine <=> ADP + dCMP (R01666, EC 2.7.1.74). Catalysed by deoxyadenosine/deoxycytidine kinase: F0358_10235.
- dCMP <=> dCDP. ATP + dCMP <=> ADP + dCDP (R01665, EC 2.7.4.25). Catalysed by CMP/dCMP kinase: F0358_03360.
- 2'-Deoxy-5-hydroxymethylcytidine-5'-diphosphate => 2'-Deoxy-5-hydroxymethylcytidine-5'-triphosphate. 2'-Deoxy-5-hydroxymethylcytidine-5'-diphosphate + ATP <=> 2'-Deoxy-5-hydroxymethylcytidine-5'-triphosphate + ADP (R00139, EC 2.7.4.6). Catalysed by nucleoside-diphosphate kinase: F0358_03060.
- Deoxycytidine => Deoxyuridine. Deoxycytidine + H2O <=> Deoxyuridine + Ammonia (R02485, EC 3.5.4.5). Catalysed by cytidine deaminase: F0358_01695.
- Cytidine => CMP. GTP + Cytidine <=> GDP + CMP (R00517, EC 2.7.1.48). Catalysed by uridine kinase: F0358_16205.
- Cytidine => CMP. dATP + Cytidine <=> dADP + CMP (R01548). Catalysed by uridine kinase: F0358_16205.
- Cytidine => Uridine. Cytidine + H2O <=> Uridine + Ammonia (R01878, EC 3.5.4.5). Catalysed by cytidine deaminase: F0358_01695.
- Cytidine => CMP. dGTP + Cytidine <=> dGDP + CMP (R02091). Catalysed by uridine kinase: F0358_16205.
- Cytidine => CMP. dCTP + Cytidine <=> dCDP + CMP (R02371). Catalysed by uridine kinase: F0358_16205.
- Cytidine => CMP. dUTP + Cytidine <=> dUDP + CMP (R02372). Catalysed by uridine kinase: F0358_16205.
- 5-Methylcytosine => Thymine. 5-Methylcytosine + H2O <=> Thymine + Ammonia (R01411, EC 3.5.4.1). Catalysed by cytosine/creatinine deaminase: F0358_12425.
- 3'-UMP => Uridine. 3'-UMP + H2O <=> Uridine + Orthophosphate (R01877, EC 3.1.3.6). Catalysed by 5'/3'-nucleotidase: surE.
- 3'-CMP => Cytidine. 3'-CMP + H2O <=> Cytidine + Orthophosphate (R02370, EC 3.1.3.6). Catalysed by 5'/3'-nucleotidase: surE.

[Modules complete in this genome]
- Pyrimidine ribonucleotide biosynthesis, UMP => UDP/UTP,CDP/CTP (M00052)
- Deoxyribonucleotide biosynthesis, ADP/GDP/CDP/UDP => dATP/dGTP/dCTP/dUTP (M00053)
